Nitrate reduction (denitrification) in Shimia litoralis

Class: Nitrogen metabolism. Proteins placed by automatic annotation (unreviewed entries).

Sub-pathway: dinitrogen from nitrate
Step 4 of 4: nitrous-oxide reductase (EC 1.7.2.4). Genes: nosZ (FAP39_15610, A0A4U7MVD5)
  N2 + 2 Fe(III)-[cytochrome c] + H2O = nitrous oxide + 2 Fe(II)-[cytochrome c] + 2 H(+) [RHEA:43108]
